MapMan bin: Protein modification > phosphorylation > CMGC protein kinase superfamily > CDK protein kinase families > protein kinase (CDKB)
Species: Lotus japonicus
Database: MapMan bin assignment (MapMan store resource 543)
Identifier: 18.4.3.1.2
Parent bin: Protein modification > phosphorylation > CMGC protein kinase superfamily > CDK protein kinase families

Genes assigned to this bin (2):
- lotjagi3g1v0346400
- lotjagi5g1v0000600
